Pathway: O-Antigen nucleotide sugar biosynthesis - Coccomyxa subellipsoidea
KEGG pathway csl00541
Organism: Coccomyxa subellipsoidea (Eukaryotes > Plants > Green algae > Trebouxiophyceae)
Projected from a reference pathway through KEGG orthologs, so not all of it need apply to this organism.
Class: Metabolism > Glycan biosynthesis and metabolism

UDP-L-Rha biosynthesis, UDP-Glc => UDP-L-Rha (module M01021, complete in this genome):
(1) UDP-glucose => UDP-4-dehydro-6-deoxy-D-glucose. UDP-glucose <=> UDP-4-dehydro-6-deoxy-D-glucose + H2O (R00293, EC 4.2.1.76). Catalysed by UDP-glucose 4,6-dehydratase: COCSUDRAFT_65796, COCSUDRAFT_67570.
(2) UDP-4-dehydro-6-deoxy-D-glucose <=> UDP-4-keto-rhamnose (R08704, EC 1.1.1.-, 5.1.3.-). Catalysed by 3,5-epimerase/4-reductase: COCSUDRAFT_28172.
(3) UDP-4-keto-rhamnose => UDP-L-rhamnose. UDP-4-keto-rhamnose + NADPH + H+ <=> UDP-L-rhamnose + NADP+ (R08705, EC 1.1.1.-). Catalysed by 3,5-epimerase/4-reductase: COCSUDRAFT_28172.

GDP-L-Fuc biosynthesis, GDP-Man => GDP-L-Fuc (module M01016, complete in this genome):
(1) GDP-mannose => GDP-4-dehydro-6-deoxy-D-mannose. GDP-mannose <=> GDP-4-dehydro-6-deoxy-D-mannose + H2O (R00888, EC 4.2.1.47). Catalysed by GDPmannose 4,6-dehydratase: COCSUDRAFT_66696.
(2) GDP-4-dehydro-6-deoxy-D-mannose => GDP-L-fucose. GDP-L-fucose + NADP+ <=> GDP-4-dehydro-6-deoxy-D-mannose + NADPH + H+ (R05692, EC 1.1.1.271). Catalysed by GDP-L-fucose synthase: COCSUDRAFT_24021.

CMP-KDO biosynthesis, ribulose-5P => CMP-KDO (module M00063, partly present):
(1) D-Ribulose 5-phosphate <=> D-Arabinose 5-phosphate. D-Arabinose 5-phosphate <=> D-Ribulose 5-phosphate (R01530, EC 5.3.1.13). Catalysed by arabinose-5-phosphate isomerase: COCSUDRAFT_11214.
(2) D-Arabinose 5-phosphate => 3-Deoxy-D-manno-octulosonate 8-phosphate. 3-Deoxy-D-manno-octulosonate 8-phosphate + Orthophosphate <=> Phosphoenolpyruvate + D-Arabinose 5-phosphate + H2O (R03254, EC 2.5.1.55). Catalysed by 2-dehydro-3-deoxyphosphooctonate aldolase (KDO 8-P synthase): COCSUDRAFT_34662.
(3) 3-Deoxy-D-manno-octulosonate 8-phosphate => 3-Deoxy-D-manno-octulosonate. Reaction R03350. No gene is listed for this step.
(4) 3-Deoxy-D-manno-octulosonate => CMP-3-deoxy-D-manno-octulosonate. CTP + 3-Deoxy-D-manno-octulosonate <=> Diphosphate + CMP-3-deoxy-D-manno-octulosonate (R03351, EC 2.7.7.38). Catalysed by 3-deoxy-manno-octulosonate cytidylyltransferase (CMP-KDO synthetase): COCSUDRAFT_36532.

Further reactions:
* UDP-glucose => UDP-glucuronate. UDP-glucose + H2O + 2 NAD+ <=> UDP-glucuronate + 2 NADH + 2 H+ (R00286, EC 1.1.1.22). Catalysed by UDPglucose 6-dehydrogenase: COCSUDRAFT_23305, COCSUDRAFT_24270.
* N-Acetylneuraminate 9-phosphate => N-Acetylneuraminate. N-Acetylneuraminate 9-phosphate + H2O <=> N-Acetylneuraminate + Orthophosphate (R01805, EC 3.1.3.29). Catalysed by N-acylneuraminate-9-phosphatase: COCSUDRAFT_45884.
* D-Mannose 1-phosphate <=> GDP-mannose. GTP + D-Mannose 1-phosphate <=> Diphosphate + GDP-mannose (R00885, EC 2.7.7.13). Catalysed by mannose-1-phosphate guanylyltransferase: COCSUDRAFT_26874.
* Ferricytochrome b5 => Ferrocytochrome b5. NADH + 2 Ferricytochrome b5 <=> NAD+ + 2 Ferrocytochrome b5 + H+ (R00100, EC 1.6.2.2). Catalysed by cytochrome-b5 reductase: COCSUDRAFT_30343, COCSUDRAFT_33121, COCSUDRAFT_42152.
* D-Glucose 1-phosphate <=> UDP-glucose. UTP + D-Glucose 1-phosphate <=> Diphosphate + UDP-glucose (R00289, EC 2.7.7.64, 2.7.7.9). Catalysed by UTP--glucose-1-phosphate uridylyltransferase: COCSUDRAFT_53837; UDP-sugar pyrophosphorylase: COCSUDRAFT_53808; UTP---glucose-1-phosphate uridylyltransferase: COCSUDRAFT_27155.
* N-Acetyl-alpha-D-glucosamine 1-phosphate => UDP-N-acetyl-alpha-D-glucosamine. UTP + N-Acetyl-alpha-D-glucosamine 1-phosphate <=> Diphosphate + UDP-N-acetyl-alpha-D-glucosamine (R00416, EC 2.7.7.23). Catalysed by UDP-N-acetylglucosamine/UDP-N-acetylgalactosamine diphosphorylase: COCSUDRAFT_35271.

Modules complete in this genome:
* GDP-L-Fuc biosynthesis, GDP-Man => GDP-L-Fuc (M01016)
* UDP-L-Rha biosynthesis, UDP-Glc => UDP-L-Rha (M01021)
